Organism: Streptococcus criceti HS-6. Proteins placed by automatic annotation (unreviewed entries).

Member. Genes: alsE (STRCR_0827, G5JRW9)
  D-allulose 6-phosphate = keto-D-fructose 6-phosphate [RHEA:28426]

Pathway: D-allose degradation (carbohydrate degradation) in Streptococcus criceti HS-6.
